A KEGG organism pathway
Organism: Allobaculum sp. Allo2 (Prokaryotes > Bacteria > other Bacillota > Allobaculum)
Genes are placed on KEGG's reference pathway by orthology. The organism may not use every step.
Only part of this genome's gene assignments is listed here.

Reactions:
* Lactosylceramide => Glucosylceramide. Lactosylceramide + H2O <=> Glucosylceramide + D-Galactose (R03355, EC 3.2.1.23). Catalysed by beta-galactosidase: KWG61_00085, KWG61_05695, KWG61_08040.
* Gangliotriaosylceramide-II3 sulfate => Lactosylceramide sulfate. Gangliotriaosylceramide-II3 sulfate + H2O <=> Lactosylceramide sulfate + N-Acetyl-D-galactosamine (R12963, EC 3.2.1.52). Catalysed by hexosaminidase: KWG61_05990, KWG61_07715.
* GM4 => Galactosylceramide. Galactosylceramide + N-Acetylneuraminate <=> GM4 + H2O (R04018, EC 3.2.1.18). Catalysed by sialidase-1: KWG61_01120.
* Globoside => alpha-D-Galactosyl-(1->4)-beta-D-galactosyl-(1->4)-beta-D-glucosyl-(1<->1)-ceramide. alpha-D-Galactosyl-(1->4)-beta-D-galactosyl-(1->4)-beta-D-glucosyl-(1<->1)-ceramide + N-Acetyl-D-galactosamine <=> Globoside + H2O (R04184, EC 3.2.1.52). Catalysed by hexosaminidase: KWG61_05990, KWG61_07715.
* N-Acetyl-D-galactosaminyl-(N-acetylneuraminyl)-D-galactosyl-D-glucosylceramide => GM3. N-Acetyl-D-galactosaminyl-(N-acetylneuraminyl)-D-galactosyl-D-glucosylceramide + H2O <=> GM3 + N-Acetyl-D-galactosamine (R04586, EC 3.2.1.52). Catalysed by hexosaminidase: KWG61_05990, KWG61_07715.
* GM3 => Lactosylceramide. Lactosylceramide + N-Acetylneuraminate <=> GM3 + H2O (R03491, EC 3.2.1.18). Catalysed by sialidase-1: KWG61_01120.
* GA2 => Lactosylceramide. GA2 + H2O <=> Lactosylceramide + N-Acetyl-D-galactosamine (R03492, EC 3.2.1.52). Catalysed by hexosaminidase: KWG61_05990, KWG61_07715.

The pathway described above: Sphingolipid metabolism - Allobaculum sp. Allo2
KEGG pathway allo00600
Class: Metabolism > Lipid metabolism
